One subsystem of Gut microbiome atlas model msp_1029, a genome-scale metabolic model of unclassified Clostridiales 5 (metagenomic species pangenome msp_1029): 35 reactions.
The model file names no subsystems; reactions are grouped by the subsystem or pathway that their identifiers have in BiGG, VMH, KEGG or MetaCyc, so a group may be only a fragment of its pathway.

1. Cytidine-5'-monophosphate phosphohydrolase, EC 3.1.3.5, 3.1.3.5
   H2O + CMP => Phosphate + H+ + Cytidine  (cytosol)

2. ATP:cytidine 5'-phosphotransferase, EC 2.7.1.48
   ATP + Cytidine => ADP + CMP  (cytosol)

3. UTP:cytidine 5'-phosphotransferase, EC 2.7.1.48
   UTP + Cytidine => UDP + CMP  (cytosol)

4. GTP:cytidine 5'-phosphotransferase, EC 2.7.1.48
   GTP + Cytidine => GDP + CMP  (cytosol)

5. ITP:cytidine 5'-phosphotransferase, EC 2.7.1.48
   ITP + Cytidine => CMP + IDP  (cytosol)

6. dGTP:cytidine 5'-phosphotransferase, EC 2.7.1.48
   dGTP + Cytidine => CMP + dGDP  (cytosol)

7. dUTP:cytidine 5'-phosphotransferase, EC 2.7.1.48
   dUTP + Cytidine => CMP + dUDP  (cytosol)

8. ATP:dTMP phosphotransferase, EC 2.7.4.4, 2.7.4.9
   ATP + dUMP <=> ADP + dUDP  (cytosol)

9. ATP:CMP phosphotransferase, EC 2.7.4.14
   ATP + CMP <=> ADP + CDP  (cytosol)

10. UTP:ammonia ligase(ADP-forming), EC 6.3.4.2
   ATP + NH3 + UTP <=> ADP + Phosphate + CTP + 2 H+  (cytosol)

11. UTP:ammonia ligase(ADP-forming), EC 6.3.4.2
   H2O + ATP + L-Glutamine + UTP => ADP + Phosphate + L-Glutamate + CTP + 2 H+  (cytosol)

12. Orotidine-5'-phosphate:pyrophosphate phosphoribosyltransferase, EC 2.4.2.10
   PRPP + Orotate => PPi + Orotidylic acid  (cytosol)

13. (S)-Dihydroorotate amidohydrolase, EC 3.5.2.3
   H2O + S-Dihydroorotate <=> H+ + N-Carbamoyl-L-aspartate  (cytosol)

14. ATP:dTMP phosphotransferase, EC 2.7.4.12, 2.7.4.9
   ATP + dTMP <=> ADP + dTDP  (cytosol)

15. ATP:pseudouridine 5'-phosphotransferase, EC 2.7.1.83
   ATP + Pseudouridine => ADP + Pseudouridine 5'-phosphate  (cytosol)

16. 2',3'-Cyclic UMP 3'-nucleotidohydrolase, EC 3.1.4.16
   H2O + 2',3'-Cyclic UMP => 3'-UMP  (cytosol)

17. Uridine 3'-monophosphate phosphohydrolase, EC 3.1.3.6
   H2O + 3'-UMP => Phosphate + H+ + Uridine  (cytosol)

18. ATP:uridine 5'-phosphotransferase, EC 2.7.1.48
   ATP + Uridine => ADP + UMP  (cytosol)

19. ATP:nucleoside-phosphate phosphotransferase, EC 2.7.4.4, 2.7.4.14, 2.7.4.22, 2.7.4.-
   ATP + UMP <=> ADP + UDP  (cytosol)

20. Uridine 5'-monophosphate phosphohydrolase, EC 3.1.3.5, 3.1.3.5
   H2O + UMP => Phosphate + H+ + Uridine  (cytosol)

21. UTP:uridine 5'-phosphotransferase, EC 2.7.1.48
   UTP + Uridine => UDP + UMP  (cytosol)

22. GTP:uridine 5'-phosphotransferase, EC 2.7.1.48
   GTP + Uridine => GDP + UMP  (cytosol)

23. ITP:uridine 5'-phosphotransferase, EC 2.7.1.48
   ITP + Uridine => IDP + UMP  (cytosol)

24. dGTP:uridine 5'-phosphotransferase, EC 2.7.1.48
   dGTP + Uridine => UMP + dGDP  (cytosol)

25. dUTP:uridine 5'-phosphotransferase, EC 2.7.1.48
   Uridine + dUTP => UMP + dUDP  (cytosol)

26. 2',3'-Cyclic CMP 3'-nucleotidohydrolase, EC 3.1.4.16
   H2O + 2',3'-Cyclic CMP => 3'-CMP  (cytosol)

27. Cytidine 3'-phosphate phosphohydrolase, EC 3.1.3.6
   H2O + 3'-CMP => Phosphate + H+ + Cytidine  (cytosol)

28. Ribonucleotide reductase: UTP, EC 1.17.4.2
   UTP + trdrd => H2O + dUTP + trdox  (cytosol)

29. dUTP nucleotidohydrolase, EC 3.6.1.19, 3.6.1.23
   H2O + dUTP => PPi + dUMP  (cytosol)

30. 5'-nucleotidase (dUMP), EC 3.1.3.5, 3.1.3.5
   H2O + dUMP => Phosphate + H+ + Deoxyuridine  (cytosol)

31. ATP:deoxyuridine 5'-phosphotransferase, EC 2.7.1.21
   ATP + Deoxyuridine => ADP + dUMP  (cytosol)

32. deoxyuridine:orthophosphate 2-deoxy-D-ribosyltransferase, EC 2.4.2.1, 2.4.2.4, 2.4.2.23, 2.4.2.2
   Phosphate + H+ + Deoxyuridine <=> Uracil + deoxyribose-1-phosphate  (cytosol)

33. UMP:pyrophosphate phosphoribosyltransferase, EC 2.4.2.9
   Uracil + PRPP => PPi + UMP  (cytosol)

34. Uracil hydro-lyase (adding D-ribose 5-phosphate), EC 4.2.1.70
   Uracil + ribose-5-phosphate => H2O + Pseudouridine 5'-phosphate  (cytosol)

35. TRDR, EC 1.6.4.5, 1.8.1.9
   NADP + trdrd => NADPH + H+ + trdox  (cytosol)

Subsystem: Pyrimidine metabolism